Organism: Cochlearius cochlearius. Proteins placed by automatic annotation (unreviewed entries).

Member: 4-hydroxybenzoate polyprenyltransferase (EC 2.5.1.39). Genes: Ubiad1 (COCCOC_R10913, A0A7K8PF24)
  menadiol + (2E,6E,10E)-geranylgeranyl diphosphate = menaquinol-4 + diphosphate [RHEA:74083]
  all-trans-decaprenyl diphosphate + 4-hydroxybenzoate = 4-hydroxy-3-(all-trans-decaprenyl)benzoate + diphosphate [RHEA:44564]

Pathway: menaquinone biosynthesis (quinol/quinone metabolism) in Cochlearius cochlearius.
